A KEGG organism pathway
Organism: Nocardioidaceae bacterium TYQ2 (Prokaryotes > Bacteria > Actinomycetota > unclassified Nocardioidaceae)
The steps and any description are KEGG's general ones. This genome's genes are matched to them by orthology.

Reactions:
- 1-Acyl-sn-glycerol 3-phosphate => Phosphatidate. Phosphatidate + CoA <=> 1-Acyl-sn-glycerol 3-phosphate + Acyl-CoA (R02241, EC 2.3.1.51). Catalysed by 1-acyl-sn-glycerol-3-phosphate acyltransferase: KLP28_02415.
- 1,2-Diacyl-sn-glycerol => Triacylglycerol. Triacylglycerol + CoA <=> 1,2-Diacyl-sn-glycerol + Acyl-CoA (R02251, EC 2.3.1.20). Catalysed by wax synthase / diacylglycerol O-acyltransferase: KLP28_10645, KLP28_11705, KLP28_11965, KLP28_12135, KLP28_15435.
- sn-Glycerol 3-phosphate => Glycerol. sn-Glycerol 3-phosphate + H2O <=> Glycerol + Orthophosphate (R00841, EC 3.1.3.21). Catalysed by glycerol-1-phosphatase: KLP28_16970.
- Glycerol => sn-Glycerol 3-phosphate. ATP + Glycerol <=> ADP + sn-Glycerol 3-phosphate (R00847, EC 2.7.1.30). Catalysed by glycerol kinase: glpK (KLP28_17035).
- D-Glycerate => 2-Phospho-D-glycerate. D-Glycerate + ATP <=> 2-Phospho-D-glycerate + ADP (R08572, EC 2.7.1.165). Catalysed by glycerate 2-kinase: KLP28_02645.
- Glycerol <=> D-Glyceraldehyde. Glycerol + NADP+ <=> D-Glyceraldehyde + NADPH + H+ (R01041, EC 1.1.1.2). Catalysed by alcohol dehydrogenase (NADP+): KLP28_11810.

This pathway is Glycerolipid metabolism - Nocardioidaceae bacterium TYQ2.
KEGG pathway nbt00561
Class: Metabolism > Lipid metabolism
